Organism: Avicennia marina
Source: MapMan bin assignment (PLAZA 5.0)

Genes assigned to this bin (1):
- MSTRG.9576

MapMan bin: Chromatin organisation > post-translational histone modification > PRC1 bifunctional histone ubiquitination and methylation reader complex > core components > LHP1-regulatory component ELP1
Identifier: 12.3.6.1.5
Parent bin: Chromatin organisation > post-translational histone modification > PRC1 bifunctional histone ubiquitination and methylation reader complex > core components
